Pyruvate metabolism in Ezakiella massiliensis Marseille P2951
Subsystem of EMBL GEMs Ezakiella massiliensis Marseille P2951, a genome-scale metabolic model of Ezakiella massiliensis Marseille P2951. It holds 4 reactions and 2 genes.
The model file names no subsystems; reactions are grouped by the subsystem or pathway that their identifiers have in BiGG, VMH, KEGG or MetaCyc, so a group may be only a fragment of its pathway.

reaction | equation | compartment | EC | gene rule | PMID
ACKr: Acetate kinase | Acetate + ATP <-> Acetyl phosphate + ADP | cytosol | 2.7.2.15 | WP_075573746.1 | -
PTAr: Phosphotransacetylase | Acetyl-CoA + Phosphate <-> Acetyl phosphate + CoA | cytosol | 2.3.1.8 | WP_075574629.1 | -
LALDO: D-Lactaldehyde NAD+ oxidoreductase (glutathione-formylating) | Reduced glutathione + D-Lactaldehyde + NAD+ <-> H+ + (R)-S-Lactoylglutathione + NADH | cytosol | - | - | -
SUCOAACTr: Succinyl-CoA:acetate CoA transferase | Acetate + Succinyl-CoA <-> Acetyl-CoA + Succinate | cytosol | 2.8.3.18 | - | -

Genes: WP_075573746.1, WP_075574629.1